A KEGG organism pathway
Organism: Mycobacterium ostraviense (Prokaryotes > Bacteria > Actinomycetota > Mycobacterium)
Genes are placed on KEGG's reference pathway by orthology. The organism may not use every step.
Only part of this genome's gene assignments is listed here.

Reaction sequence 1 (genes listed for only part of it)
(1) L-Glutamyl-tRNA(Glu) => (S)-4-Amino-5-oxopentanoate. Reaction R04109.
(2) (S)-4-Amino-5-oxopentanoate => 5-Aminolevulinate. 5-Aminolevulinate <=> (S)-4-Amino-5-oxopentanoate (R02272, EC 5.4.3.8). Catalysed by glutamate-1-semialdehyde 2,1-aminomutase: LTS72_07915, hemL (LTS72_21645).
(3) 5-Aminolevulinate => Porphobilinogen. 2 5-Aminolevulinate <=> Porphobilinogen + 2 H2O (R00036, EC 4.2.1.24). Catalysed by porphobilinogen synthase: hemB (LTS72_21765).
(4) Porphobilinogen => Hydroxymethylbilane. 4 Porphobilinogen + H2O <=> Hydroxymethylbilane + 4 Ammonia (R00084, EC 2.5.1.61). Catalysed by hydroxymethylbilane synthase: hemC (LTS72_21775).
(5) Hydroxymethylbilane => Uroporphyrinogen III. Hydroxymethylbilane <=> Uroporphyrinogen III + H2O (R03165, EC 4.2.1.75). Catalysed by uroporphyrinogen III methyltransferase / synthase: LTS72_21770.
(6) Uroporphyrinogen III => Precorrin 2. 2 S-Adenosyl-L-methionine + Uroporphyrinogen III <=> 2 S-Adenosyl-L-homocysteine + Precorrin 2 (R03194, EC 2.1.1.107). Catalysed by uroporphyrin-III C-methyltransferase / precorrin-2 dehydrogenase / sirohydrochlorin ferrochelatase: cobA (LTS72_15340); uroporphyrinogen III methyltransferase / synthase: LTS72_21770.
(7) Precorrin 2 => Sirohydrochlorin. Precorrin 2 + NAD+ <=> Sirohydrochlorin + NADH + H+ (R03947, EC 1.3.1.76). Catalysed by uroporphyrin-III C-methyltransferase / precorrin-2 dehydrogenase / sirohydrochlorin ferrochelatase: cobA.
(8) Sirohydrochlorin => Siroheme. Siroheme + 2 H+ <=> Fe2+ + Sirohydrochlorin (R02864, EC 4.99.1.4). Catalysed by uroporphyrin-III C-methyltransferase / precorrin-2 dehydrogenase / sirohydrochlorin ferrochelatase: cobA.

Reaction sequence 2 (genes listed for only part of it)
(1) Uroporphyrinogen III => Precorrin 2. Reaction R03194 (cobA, LTS72_21770), as in step 6 of reaction sequence 1.
(2) Precorrin 2 => Precorrin 3A. Reaction R03948.
(3) Precorrin 3A => Precorrin 3B. Precorrin 3A + Oxygen + NADH + H+ <=> Precorrin 3B + NAD+ + H2O (R05217, EC 1.14.13.83). Catalysed by precorrin-3B synthase: cobG (LTS72_09200).
(4) Precorrin 3B => Precorrin 4. Reaction R05180.
(5) Precorrin 4 => Precorrin 5. S-Adenosyl-L-methionine + Precorrin 4 <=> S-Adenosyl-L-homocysteine + Precorrin 5 (R05181, EC 2.1.1.133). Catalysed by precorrin-4/cobalt-precorrin-4 C11-methyltransferase: cobM (LTS72_09160).
(6) Precorrin 5 => Precorrin 6X. Precorrin 6X + Acetate + S-Adenosyl-L-homocysteine <=> Precorrin 5 + S-Adenosyl-L-methionine + H2O (R05219, EC 2.1.1.152). Catalysed by precorrin-6A synthase: cobF (LTS72_02365).
(7) Precorrin 6X => Precorrin 6Y. Reaction R05150.
(8) Precorrin 6Y => Precorrin 8X. 2 S-Adenosyl-L-methionine + Precorrin 6Y <=> 2 S-Adenosyl-L-homocysteine + Precorrin 8X + CO2 (R05149, EC 2.1.1.132). Catalysed by precorrin-6B C5,15-methyltransferase / cobalt-precorrin-6B C5,C15-methyltransferase: LTS72_09155.
(9) Precorrin 8X => Hydrogenobyrinate. Reaction R05177.
(10) Hydrogenobyrinate => Hydrogenobyrinate a,c diamide. Hydrogenobyrinate + 2 L-Glutamine + 2 ATP + 2 H2O <=> Hydrogenobyrinate a,c diamide + 2 Orthophosphate + 2 L-Glutamate + 2 ADP (R05224, EC 6.3.5.9). Catalysed by cobyrinic acid a,c-diamide synthase: LTS72_15345.
(11) Hydrogenobyrinate a,c diamide => Cob(II)yrinate a,c diamide. Hydrogenobyrinate a,c diamide + Cobalt ion + ATP + H2O <=> Cob(II)yrinate a,c diamide + Orthophosphate + ADP + H+ (R05227, EC 6.6.1.2). Catalysed by cobaltochelatase CobN: cobN (LTS72_09220).

Reaction sequence 3 (genes listed for only part of it)
(1) L-Glutamate => L-Glutamyl-tRNA(Glu). tRNA(Glu) + L-Glutamate + ATP <=> L-Glutamyl-tRNA(Glu) + Diphosphate + AMP (R05578, EC 6.1.1.17). Catalysed by glutamyl-tRNA synthetase: gltX (LTS72_16525).
(2) L-Glutamyl-tRNA(Glu) => (S)-4-Amino-5-oxopentanoate. Reaction R04109.
(3) (S)-4-Amino-5-oxopentanoate => 5-Aminolevulinate. Reaction R02272 (LTS72_07915, hemL), as in step 2 of reaction sequence 1.
(4) 5-Aminolevulinate => Porphobilinogen. Reaction R00036 (hemB), as in step 3 of reaction sequence 1.
(5) Porphobilinogen => Hydroxymethylbilane. Reaction R00084 (hemC), as in step 4 of reaction sequence 1.
(6) Hydroxymethylbilane => Uroporphyrinogen III. Reaction R03165 (LTS72_21770), as in step 5 of reaction sequence 1.
(7) Uroporphyrinogen III => Coproporphyrinogen III. Uroporphyrinogen III <=> Coproporphyrinogen III + 4 CO2 (R03197, EC 4.1.1.37). Catalysed by uroporphyrinogen decarboxylase: hemE (LTS72_14535).
(8) Coproporphyrinogen III => Protoporphyrinogen IX. Reaction R03220 or R06895.
(9) Protoporphyrinogen IX => Protoporphyrin. Reaction R03222 or R09489 or R12605.
(10) Protoporphyrin => Heme. Reaction R00310.

Further reactions
* Cobalt-precorrin 4 => Cobalt-precorrin 5A. Cobalt-precorrin 4 + S-Adenosyl-L-methionine <=> Cobalt-precorrin 5A + S-Adenosyl-L-homocysteine (R05810, EC 2.1.1.271). Catalysed by precorrin-4/cobalt-precorrin-4 C11-methyltransferase: cobM.
* Cobalt-dihydro-precorrin 6 => Cobalt-precorrin 7. Cobalt-dihydro-precorrin 6 + S-Adenosyl-L-methionine <=> Cobalt-precorrin 7 + S-Adenosyl-L-homocysteine + CO2 (R07774, EC 2.1.1.196). Catalysed by precorrin-6B C5,15-methyltransferase / cobalt-precorrin-6B C5,C15-methyltransferase: LTS72_09155.
* Cobalt-precorrin 7 => Cobalt-precorrin 8. Cobalt-precorrin 7 + S-Adenosyl-L-methionine <=> Cobalt-precorrin 8 + S-Adenosyl-L-homocysteine (R07775, EC 2.1.1.289). Catalysed by precorrin-6B C5,15-methyltransferase / cobalt-precorrin-6B C5,C15-methyltransferase: LTS72_09155.
* Cobyrinate => Cob(II)yrinate a,c diamide. Cobyrinate + 2 L-Glutamine + 2 ATP + 2 H2O <=> Cob(II)yrinate a,c diamide + 2 L-Glutamate + 2 ADP + 2 Orthophosphate (R05815, EC 6.3.5.11). Catalysed by cobyrinic acid a,c-diamide synthase: LTS72_15345.
* Cob(II)yrinate a,c diamide => Adenosyl cobyrinate a,c diamide. 2 ATP + 2 Cob(II)yrinate a,c diamide + [Reduced NADPH---hemoprotein reductase] <=> 2 Triphosphate + 2 Adenosyl cobyrinate a,c diamide + [Oxidized NADPH---hemoprotein reductase] (R12184, EC 2.5.1.17). Catalysed by cob(I)alamin adenosyltransferase: cobO (LTS72_15350).
* Dimethylbenzimidazole => N1-(5-Phospho-alpha-D-ribosyl)-5,6-dimethylbenzimidazole. Nicotinate D-ribonucleotide + Dimethylbenzimidazole <=> Nicotinate + N1-(5-Phospho-alpha-D-ribosyl)-5,6-dimethylbenzimidazole + H+ (R04148, EC 2.4.2.21). Catalysed by nicotinate-nucleotide--dimethylbenzimidazole phosphoribosyltransferase: cobT (LTS72_08355).
* Cob(I)yrinate a,c diamide => Adenosyl cobyrinate a,c diamide. Cob(I)yrinate a,c diamide + ATP <=> Adenosyl cobyrinate a,c diamide + Triphosphate (R05220, EC 2.5.1.17). Catalysed by cob(I)alamin adenosyltransferase: cobO.
* Uroporphyrinogen I => Coproporphyrinogen I. Uroporphyrinogen I <=> Coproporphyrinogen I + 4 CO2 (R04972, EC 4.1.1.37). Catalysed by uroporphyrinogen decarboxylase: hemE.
* Protoporphyrin => Magnesium protoporphyrin. ATP + Protoporphyrin + Magnesium cation + H2O <=> ADP + Orthophosphate + Magnesium protoporphyrin + 2 H+ (R03877, EC 6.6.1.1). Catalysed by magnesium chelatase subunit D: LTS72_15355; magnesium chelatase subunit I: LTS72_02465.
* Fe2+ => Fe3+. Oxygen + 4 Fe2+ + 4 H+ <=> 4 Fe3+ + 2 H2O (R00078, EC 1.16.3.1). Catalysed by bacterioferritin: bfr (LTS72_10420); bacterioferritin B: LTS72_25650; multicopper oxidase: LTS72_01420, LTS72_16185, LTS72_26050.
* Heme => Heme O. Heme + H2O + trans,trans-Farnesyl diphosphate <=> Heme O + Diphosphate (R07411, EC 2.5.1.141). Catalysed by heme o synthase: LTS72_13085.
* Heme O => Heme A. Heme O + H2O + 2 Acceptor <=> Heme A + 2 Reduced acceptor (R07412, EC 1.17.99.9). Catalysed by heme a synthase: LTS72_13055.
* Cob(I)alamin => Cobamide coenzyme. ATP + Cob(I)alamin <=> Triphosphate + Cobamide coenzyme (R01492, EC 2.5.1.17). Catalysed by cob(I)alamin adenosyltransferase: cobO.
* Cobinamide => Adenosyl cobinamide. ATP + Cobinamide <=> Triphosphate + Adenosyl cobinamide (R07268, EC 2.5.1.17). Catalysed by cob(I)alamin adenosyltransferase: cobO.

This pathway is Porphyrin metabolism - Mycobacterium ostraviense.
KEGG pathway mot00860
Class: Metabolism > Metabolism of cofactors and vitamins
